Pentose and glucuronate interconversion in Amantichitinum ursilacus

Class: Carbohydrate metabolism. Proteins placed by automatic annotation (unreviewed entries).

Member: glucuronate isomerase (EC 5.3.1.12). Genes: uxaC (WG78_01030, A0A0N0GR01)
  D-glucuronate = D-fructuronate [RHEA:13049]
  aldehydo-D-galacturonate = keto-D-tagaturonate [RHEA:27702]
Member: mannonate dehydratase (EC 4.2.1.8). Genes: uxuA (WG78_06350, A0A0N0XMK6)
  D-mannonate = 2-dehydro-3-deoxy-D-gluconate + H2O [RHEA:20097]
